Pathway: Nitrogen metabolism - Enhydra lutris kenyoni (northern sea otter)
KEGG pathway elk00910
Organism: Enhydra lutris kenyoni (northern sea otter) (Eukaryotes > Animals > Mammals > Carnivora)
The steps and any description are KEGG's general ones. This genome's genes are matched to them by orthology.
Class: Metabolism > Energy metabolism

The biological process of the nitrogen cycle is a complex interplay among different microorganisms catalyzing different reactions, where nitrogen is found in various oxidation states ranging from +5 in nitrate to -3 in ammonia. The core nitrogen cycle involves four reduction pathways and two oxidation pathways. Nitrogen fixation is the process of reducing atmospheric molecular nitrogen to ammonia, a biologically useful reduced form incorporated into amino acids and other vital compounds. The ability of fixing atmospheric nitrogen by the nitrogenase enzyme complex is present in restricted prokaryotes (diazotrophs). The other reduction pathways are assimilatory nitrate reduction and dissimilatory nitrate reduction both for conversion to ammonia, and denitrification. Denitrification is a respiration in which nitrate or nitrite is reduced as a terminal electron acceptor under low oxygen or anoxic conditions, producing gaseous nitrogen compounds (N2, NO and N2O) to the atmosphere. The two oxidation pathways are nitrification and anaerobic ammonium oxidation (anammox). Nitrification is the oxidation of ammonia (NH3) with oxygen into nitrite followed by the oxidation of nitrite into nitrate. The first step is performed by ammonia-oxidizing microorganisms (e.g., Nitrosomonas and Nitrosococcus) and the second step by nitrite-oxidizing microorganisms (e.g., Nitrobacter). Anammox is a biochemical process of oxidizing ammonium (NH4+) into dinitrogen gas (N2) using nitrite as an electron acceptor. It occurs in the anammoxosome, a membrane bound compartment inside the cytoplasm, of anammox bacteria (e.g., Planctomycetes).

## Reactions
- Ammonia => Carbamoyl phosphate. 2 ATP + Ammonia + CO2 + H2O <=> 2 ADP + Orthophosphate + Carbamoyl phosphate (R00149, EC 6.3.4.16). Catalysed by carbamoyl-phosphate synthase (ammonia): 111156350.
- Ammonia => L-Glutamine. ATP + L-Glutamate + Ammonia <=> ADP + Orthophosphate + L-Glutamine (R00253, EC 6.3.1.2). Catalysed by glutamine synthetase: 111150722.
- L-Glutamate <=> Ammonia. L-Glutamate + NAD+ + H2O <=> 2-Oxoglutarate + Ammonia + NADH + H+ (R00243, EC 1.4.1.3). Catalysed by glutamate dehydrogenase (NAD(P)+): 111144792.
- L-Glutamate <=> Ammonia. L-Glutamate + NADP+ + H2O <=> 2-Oxoglutarate + Ammonia + NADPH + H+ (R00248, EC 1.4.1.3). Catalysed by glutamate dehydrogenase (NAD(P)+): 111144792.
- CO2 => HCO3-. HCO3- + H+ <=> CO2 + H2O (R10092, EC 4.2.1.1). Catalysed by carbonic anhydrase: 111142760, 111146216, 111146509, 111146637, 111146648, 111146666, 111152808, 111153075, 111153320, 111154841, CA8 (111155430), 111157098, 111157145, 111162082; carbonic anhydrase 2: 111146638; carbonic anhydrase 4: 111151729.
